# RNA biosynthesis > RNA polymerase III-dependent transcription

Organism: Setaria viridis
Source: MapMan bin assignment (PLAZA 5.0)

RNA biosynthesis > RNA polymerase III-dependent transcription > TATA-box-binding protein (TBP) (5):
LOC117839728, LOC117850451, Sevir.9G245132, LOC117839972, LOC117839824

RNA biosynthesis > RNA polymerase III-dependent transcription > transcription factor (TFIIIa) (3):
- Sevir.1G116900
- Sevir.3G045300
- LOC117847386 (transcription factor IIIA)

RNA biosynthesis > RNA polymerase III-dependent transcription > TFIIIb transcription factor complex (3):
LOC117847599, LOC117851646, LOC117852314

RNA biosynthesis > RNA polymerase III-dependent transcription > TFIIIc transcription factor complex (8):
LOC117848792, LOC117856633, LOC117857148, LOC117858878, LOC117860653, LOC117863376, LOC117863524, LOC117864208

RNA biosynthesis > RNA polymerase III-dependent transcription > TFIIIe transcription factor complex (4):
LOC117845005 LOC117858721 LOC117865270 Sevir.4G233500

RNA biosynthesis > RNA polymerase III-dependent transcription > TFIIIf transcription factor heterodimer (5):
LOC117852157 LOC117856685 LOC117863332 LOC117863864 LOC117860526

RNA biosynthesis > RNA polymerase III-dependent transcription > regulatory protein (MAF1) (1):
- LOC117863034 (uncharacterized LOC117863034)

Identifier: 15.4
Parent bin: RNA biosynthesis
Child terms with annotated genes: RNA biosynthesis > RNA polymerase III-dependent transcription > TATA-box-binding protein (TBP) (5); RNA biosynthesis > RNA polymerase III-dependent transcription > transcription factor (TFIIIa) (3); RNA biosynthesis > RNA polymerase III-dependent transcription > TFIIIb transcription factor complex (3); RNA biosynthesis > RNA polymerase III-dependent transcription > TFIIIc transcription factor complex (8); RNA biosynthesis > RNA polymerase III-dependent transcription > TFIIIe transcription factor complex (4); RNA biosynthesis > RNA polymerase III-dependent transcription > TFIIIf transcription factor heterodimer (5); RNA biosynthesis > RNA polymerase III-dependent transcription > regulatory protein (MAF1) (1)
